Organism: Medicago truncatula
Source: MapMan bin assignment (PLAZA 5.0)

Genes assigned to this bin (1):
- Medtr2g013540

MapMan bin: Cytoskeleton organisation > actin and tubulin folding > CCT chaperonin folding complex > subunit gamma (CCT3)
Identifier: 20.3.1.3
Parent bin: Cytoskeleton organisation > actin and tubulin folding > CCT chaperonin folding complex
